Folate biosynthesis - Nocardiopsis dassonvillei
KEGG pathway nda00790
Organism: Nocardiopsis dassonvillei (Prokaryotes > Bacteria > Actinomycetota > Nocardiopsis)
Derived from the reference map by orthology, which does not show that the pathway is active here.
Class: Metabolism > Metabolism of cofactors and vitamins

[Tetrahydrofolate biosynthesis, GTP => THF (module M00126, partly present)]
Step 1: GTP => Formamidopyrimidine nucleoside triphosphate. GTP + H2O <=> Formamidopyrimidine nucleoside triphosphate (R00428, EC 3.5.4.16). Catalysed by GTP cyclohydrolase IA: Ndas_2418, Ndas_4971.
Step 2: Formamidopyrimidine nucleoside triphosphate => 2,5-Diaminopyrimidine nucleoside triphosphate. Formamidopyrimidine nucleoside triphosphate + H2O <=> 2,5-Diaminopyrimidine nucleoside triphosphate + Formate (R05046, EC 3.5.4.16). Catalysed by GTP cyclohydrolase IA: Ndas_2418, Ndas_4971.
Step 3: 2,5-Diaminopyrimidine nucleoside triphosphate <=> 2,5-Diamino-6-(5'-triphosphoryl-3',4'-trihydroxy-2'-oxopentyl)-amino-4-oxopyrimidine (R05048, EC 3.5.4.16). Catalysed by GTP cyclohydrolase IA: Ndas_2418, Ndas_4971.
Step 4: 2,5-Diamino-6-(5'-triphosphoryl-3',4'-trihydroxy-2'-oxopentyl)-amino-4-oxopyrimidine => 7,8-Dihydroneopterin 3'-triphosphate. 7,8-Dihydroneopterin 3'-triphosphate + H2O <=> 2,5-Diamino-6-(5'-triphosphoryl-3',4'-trihydroxy-2'-oxopentyl)-amino-4-oxopyrimidine (R04639, EC 3.5.4.16). Catalysed by GTP cyclohydrolase IA: Ndas_2418, Ndas_4971.
Step 5: 7,8-Dihydroneopterin 3'-triphosphate => Dihydroneopterin phosphate. Reaction R04638. No gene is listed for this step.
Step 6: Dihydroneopterin phosphate => 7,8-Dihydroneopterin. Reaction R04621. No gene is listed for this step.
  Alternative to steps 5-6: 7,8-Dihydroneopterin 3'-triphosphate => 7,8-Dihydroneopterin. 7,8-Dihydroneopterin 3'-triphosphate + 3 H2O <=> 7,8-Dihydroneopterin + 3 Orthophosphate (R04620, EC 3.1.3.1). Catalysed by alkaline phosphatase D: Ndas_2119.
Step 7: 7,8-Dihydroneopterin => 6-(Hydroxymethyl)-7,8-dihydropterin. 7,8-Dihydroneopterin <=> Glycolaldehyde + 6-(Hydroxymethyl)-7,8-dihydropterin (R03504, EC 4.1.2.25). Catalysed by dihydroneopterin aldolase / 2-amino-4-hydroxy-6-hydroxymethyldihydropteridine diphosphokinase: Ndas_4974.
Step 8: 6-(Hydroxymethyl)-7,8-dihydropterin => 6-Hydroxymethyl-7,8-dihydropterin diphosphate. ATP + 6-(Hydroxymethyl)-7,8-dihydropterin <=> AMP + 6-Hydroxymethyl-7,8-dihydropterin diphosphate (R03503, EC 2.7.6.3). Catalysed by dihydroneopterin aldolase / 2-amino-4-hydroxy-6-hydroxymethyldihydropteridine diphosphokinase: Ndas_4974.
Step 9: From the product of step 7: 6-(Hydroxymethyl)-7,8-dihydropterin => Dihydropteroate. 6-(Hydroxymethyl)-7,8-dihydropterin + 4-Aminobenzoate <=> Dihydropteroate + H2O (R03066, EC 2.5.1.15). Catalysed by dihydropteroate synthase: Ndas_4972.
Step 10: From the product of step 8: 6-Hydroxymethyl-7,8-dihydropterin diphosphate => Dihydropteroate. 6-Hydroxymethyl-7,8-dihydropterin diphosphate + 4-Aminobenzoate <=> Diphosphate + Dihydropteroate (R03067, EC 2.5.1.15). Catalysed by dihydropteroate synthase: Ndas_4972.
Step 11: Dihydropteroate => Dihydrofolate. ATP + Dihydropteroate + L-Glutamate <=> ADP + Orthophosphate + Dihydrofolate (R02237, EC 6.3.2.12, 6.3.2.17). Catalysed by dihydrofolate synthase / folylpolyglutamate synthase: Ndas_3391, Ndas_3392.
Step 12: Dihydrofolate <=> Tetrahydrofolate. Reaction R00936 or R00939. No gene is listed for this step.

[PreQ1 biosynthesis, GTP => 7-Aminomethyl-7-deazaguanine (module M00988, partly present)]
Step 1: GTP => Formamidopyrimidine nucleoside triphosphate. Reaction R00428 (Ndas_2418, Ndas_4971), as in step 1 of module M00126.
Step 2: Formamidopyrimidine nucleoside triphosphate => 2,5-Diaminopyrimidine nucleoside triphosphate. Reaction R05046 (Ndas_2418, Ndas_4971), as in step 2 of module M00126.
Step 3: 2,5-Diaminopyrimidine nucleoside triphosphate => 2,5-Diamino-6-(5'-triphosphoryl-3',4'-trihydroxy-2'-oxopentyl)-amino-4-oxopyrimidine. Reaction R05048 (Ndas_2418, Ndas_4971), as in step 3 of module M00126.
Step 4: 2,5-Diamino-6-(5'-triphosphoryl-3',4'-trihydroxy-2'-oxopentyl)-amino-4-oxopyrimidine => 7,8-Dihydroneopterin 3'-triphosphate. Reaction R04639 (Ndas_2418, Ndas_4971), as in step 4 of module M00126.
Step 5: 7,8-Dihydroneopterin 3'-triphosphate => 6-Carboxy-5,6,7,8-tetrahydropterin. 7,8-Dihydroneopterin 3'-triphosphate + H2O <=> 6-Carboxy-5,6,7,8-tetrahydropterin + Acetaldehyde + Triphosphate (R09959, EC 4.1.2.50). Catalysed by 6-pyruvoyltetrahydropterin/6-carboxytetrahydropterin synthase: Ndas_2423.
Step 6: 6-Carboxy-5,6,7,8-tetrahydropterin => 7-Carboxy-7-carbaguanine. Reaction R10002. No gene is listed for this step.
Step 7: 7-Carboxy-7-carbaguanine => 7-Cyano-7-carbaguanine. 2 ATP + Ammonia + 7-Carboxy-7-carbaguanine <=> 2 AMP + 2 Diphosphate + 7-Cyano-7-carbaguanine (R09978, EC 6.3.4.20). Catalysed by 7-cyano-7-deazaguanine synthase: Ndas_2420.
Step 8: 7-Cyano-7-carbaguanine => 7-Aminomethyl-7-carbaguanine. Reaction R07605. No gene is listed for this step.

[Molybdenum cofactor biosynthesis, GTP => molybdenum cofactor (module M00880, partly present)]
Step 1: GTP => (8S)-3',8-Cyclo-7,8-dihydroguanosine 5'-triphosphate. GTP + S-Adenosyl-L-methionine + Reduced acceptor <=> (8S)-3',8-Cyclo-7,8-dihydroguanosine 5'-triphosphate + 5'-Deoxyadenosine + L-Methionine + Acceptor (R09394, EC 4.1.99.22). Catalysed by GTP 3',8-cyclase: Ndas_1410.
Step 2: (8S)-3',8-Cyclo-7,8-dihydroguanosine 5'-triphosphate => Precursor Z. (8S)-3',8-Cyclo-7,8-dihydroguanosine 5'-triphosphate + H2O <=> Precursor Z + Diphosphate (R11372, EC 4.6.1.17). Catalysed by cyclic pyranopterin monophosphate synthase: Ndas_4085.
Step 3: Precursor Z => Molybdopterin. Precursor Z + 2 Thiocarboxy-[sulfur-carrier protein] <=> Molybdopterin + 2 Sulfur-carrier protein (R09395, EC 2.8.1.12). Catalysed by molybdopterin synthase catalytic subunit: Ndas_3798.
Step 4: Molybdopterin => Adenylated molybdopterin. Reaction R09726. No gene is listed for this step.
Step 5: Adenylated molybdopterin => Molybdoenzyme molybdenum cofactor. Adenylated molybdopterin + Molybdate <=> Molybdoenzyme molybdenum cofactor + AMP + H2O (R09735, EC 2.10.1.1). Catalysed by molybdopterin molybdotransferase: Ndas_1112, Ndas_4086, Ndas_4109.

[Further reactions]
  GTP => 2,5-Diamino-6-(5-phospho-D-ribosylamino)pyrimidin-4(3H)-one. GTP + 4 H2O <=> Formate + 2,5-Diamino-6-(5-phospho-D-ribosylamino)pyrimidin-4(3H)-one + 2 Orthophosphate (R00425, EC 3.5.4.25). Catalysed by 3,4-dihydroxy 2-butanone 4-phosphate synthase / GTP cyclohydrolase II: Ndas_0861.
  7,8-Dihydroneopterin 3'-triphosphate => 6-Pyruvoyltetrahydropterin. 7,8-Dihydroneopterin 3'-triphosphate <=> 6-Pyruvoyltetrahydropterin + Triphosphate (R04286, EC 4.2.3.12). Catalysed by 6-pyruvoyltetrahydropterin/6-carboxytetrahydropterin synthase: Ndas_2423.
  Tetrahydrofolate <=> THF-L-glutamate. ATP + Tetrahydrofolate + L-Glutamate <=> ADP + Orthophosphate + THF-L-glutamate (R00942, EC 6.3.2.17). Catalysed by dihydrofolate synthase / folylpolyglutamate synthase: Ndas_3391, Ndas_3392.
  4a-Hydroxytetrahydrobiopterin => Dihydrobiopterin. 4a-Hydroxytetrahydrobiopterin <=> Dihydrobiopterin + H2O (R04734, EC 4.2.1.96). Catalysed by 4a-hydroxytetrahydrobiopterin dehydratase: Ndas_2199.
  Molybdoenzyme molybdenum cofactor => Guanylyl molybdenum cofactor. Molybdoenzyme molybdenum cofactor + GTP <=> Guanylyl molybdenum cofactor + Diphosphate (R11581, EC 2.7.7.77). Catalysed by molybdenum cofactor guanylyltransferase: Ndas_1413.
  Chorismate => 4-Amino-4-deoxychorismate. Chorismate + L-Glutamine <=> 4-Amino-4-deoxychorismate + L-Glutamate (R01716, EC 2.6.1.85). Catalysed by para-aminobenzoate synthetase: Ndas_1766, Ndas_2111.
  THF-polyglutamate <=> THF-polyglutamate. ATP + THF-polyglutamate(n) + L-Glutamate <=> ADP + Orthophosphate + THF-polyglutamate(n+1) (R04241, EC 6.3.2.17). Catalysed by dihydrofolate synthase / folylpolyglutamate synthase: Ndas_3391, Ndas_3392.

[Compounds on the reference map, across all species]
GTP; Tetrahydrofolate; 5-Phospho-alpha-D-ribose 1-diphosphate; 4-Hydroxybenzoate; Chorismate; Glycolaldehyde; Dihydrobiopterin; Tetrahydrobiopterin; Dihydrofolate; Folate; 4-Aminobenzoate; Sepiapterin; Dihydropteroate; 5,6,7,8-Tetrahydromethanopterin; 6-(Hydroxymethyl)-7,8-dihydropterin; 2,5-Diamino-6-(5-phospho-D-ribosylamino)pyrimidin-4(3H)-one; Pyrimidodiazepine; 7,8-Dihydrobiopterin; THF-polyglutamate; 6-Pyruvoyltetrahydropterin; 6-Lactoyl-5,6,7,8-tetrahydropterin; 6-Hydroxymethyl-7,8-dihydropterin diphosphate; 7,8-Dihydroneopterin; 7,8-Dihydroneopterin 3'-triphosphate; Formamidopyrimidine nucleoside triphosphate; 2,5-Diaminopyrimidine nucleoside triphosphate; Molybdopterin; Dihydroneopterin phosphate; Neopterin; 7,8-Dihydromethanopterin; 2,5-Diamino-6-(5'-triphosphoryl-3',4'-trihydroxy-2'-oxopentyl)-amino-4-oxopyrimidine; Biopterin; THF-L-glutamate; 4-Amino-4-deoxychorismate; 4a-Hydroxytetrahydrobiopterin; 7-Cyano-7-carbaguanine; 7-Aminomethyl-7-carbaguanine; Molybdoenzyme molybdenum cofactor; Precursor Z; Tetrahydrosarcinapterin; Adenylated molybdopterin; Guanylyl molybdenum cofactor; 6-Carboxy-5,6,7,8-tetrahydropterin; 7-Carboxy-7-carbaguanine; L-threo-Tetrahydrobiopterin; 4-(beta-D-Ribofuranosyl)aniline 5'-phosphate; N-[(7,8-Dihydropterin-6-yl)methyl]-4-(beta-D-ribofuranosyl)aniline 5'-phosphate; 7,8-Dihydroneopterin 2'-phosphate; 7,8-Dihydroneopterin 2',3'-cyclic phosphate; 5,6,7,8-Tetrahydromonapterin; 7,8-Dihydromonapterin; 7,8-Dihydroxanthopterin; 7,8-Dihydromonapterin 3'-triphosphate; 4-(beta-D-Ribofuranosyl)phenol 5'-phosphate; (8S)-3',8-Cyclo-7,8-dihydroguanosine 5'-triphosphate; Cytidylyl molybdenum cofactor; Thio-molybdenum cofactor; 6-(1'-Hydroxy-2'-oxopropyl)-tetrahydropterin

[Related pathways]
  Purine metabolism; Benzoate degradation; Phenylalanine, tyrosine and tryptophan biosynthesis; One carbon pool by folate; Methane metabolism
